EMBL GEMs Pelobacter acetylenicus DSM 3246: Alanine and Aspartate Metabolism
Organism: Pelobacter acetylenicus DSM 3246
5 reactions and 10 genes.
The model file names no subsystems; reactions are grouped by the subsystem or pathway that their identifiers have in BiGG, VMH, KEGG or MetaCyc, so a group may be only a fragment of its pathway.

reaction | equation | compartment | EC | gene rule | PMID
ALAR: Alanine racemase | L-Alanine ⇌ D-Alanine | cytosol | 5.1.1.1 | WP_072287183.1 | -
ALATA_L: L-alanine transaminase | 2-Oxoglutarate + L-Alanine ⇌ L-Glutamate + Pyruvate | cytosol | 2.6.1.2 | WP_072286032.1 or WP_072286849.1 | -
ASPTA: Aspartate transaminase | 2-Oxoglutarate + L-Aspartate ⇌ L-Glutamate + Oxaloacetate | cytosol | 2.6.1.1 | WP_072286562.1 or WP_072286849.1 or WP_072287670.1 or WP_072287860.1 | -
ASNS1: Asparagine synthase (glutamine-hydrolysing) | L-Aspartate + ATP + L-Glutamine + H2O → AMP + L-Asparagine + L-Glutamate + H+ + Diphosphate | cytosol | 6.3.5.4 | WP_072286198.1 or WP_072287754.1 | -
ASPT: L-aspartase | L-Aspartate → Fumarate + Ammonium | cytosol | 4.3.1.1 | WP_072286377.1 or WP_072287685.1 | -

Genes: WP_072287183.1, WP_072286032.1, WP_072286849.1, WP_072286198.1, WP_072287754.1, WP_072286377.1, WP_072287685.1, WP_072286562.1, WP_072287670.1, WP_072287860.1